Ligand: TULP1
Organism: Equus caballus

Receptors in cell-cell communication lists:
- AXL: listed by ConnectomeDB2025; inferred from the human pair; PMID 20978472
- MERTK: listed by ConnectomeDB2025; inferred from the human pair; PMID 20978472
- TYRO3: listed by ConnectomeDB2025; inferred from the human pair; PMID 20978472